One subsystem of EMBL GEMs Paracoccus denitrificans PD1222, a genome-scale metabolic model of Paracoccus denitrificans PD1222: 8 reactions and 5 genes.
The model file names no subsystems; reactions are grouped by the subsystem or pathway that their identifiers have in BiGG, VMH, KEGG or MetaCyc, so a group may be only a fragment of its pathway.

reaction | equation | compartment | EC | gene rule | PMID
4 hydroxyphenylacetate 3 monooxygenase FADH2 | FADH2 + O2 + 4-Hydroxyphenylacetate => FAD + H2O + 3-4-Dihydroxyphenylacetate | cytosol | 1.14.14.9 | WP_011746392.1 | -
3 4 dihydroxyphenylacetate 2 3 dioxygenase | O2 + 3-4-Dihydroxyphenylacetate => H+ + 2-Hydroxy-5-carboxymethylmuconate-Semialdehyde | cytosol | 1.13.11.15 | EO213_RS03195 [WP_011748211_1] | -
4 carboxy 2 hydroxymuconate 6 semialdehyde dehydrogenase | H2O + NAD+ + 2-Hydroxy-5-carboxymethylmuconate-Semialdehyde => 2 H+ + NADH + 5-Carboxymethyl-2-hydroxymuconate | cytosol | 1.2.1.60 | EO213_RS24975 [WP_011750772_1] | -
5 carboxymethyl 2 hydroxymuconate delta isomerase | 5-Carboxymethyl-2-hydroxymuconate => 5-Carboxy-2-oxohept-3-enedioate | cytosol | 5.3.3.10 | - | -
5 carboxy 2 oxohept 3 enedioate decarboxylation | H+ + 5-Carboxy-2-oxohept-3-enedioate => CO2 + 2-Hydroxyhepta-2-4-dienedioate | cytosol | - | EO213_RS09115 [WP_011746592_1] | -
2hh24dd hydratase | H2O + 2-Hydroxyhepta-2-4-dienedioate => 4-Hydroxy-2-ketopimelate | cytosol | - | - | -
4h2kpi Lyase | 4-Hydroxy-2-ketopimelate => Pyruvate + Succinic semialdehyde | cytosol | 4.1.2.52 | EO213_RS16650 [WP_011749535_1] | -
4 hydroxyphenylacetate 3 monooxygenase nadh | H+ + NADH + O2 + 4-Hydroxyphenylacetate => H2O + NAD+ + 3-4-Dihydroxyphenylacetate | cytosol | 1.14.14.9 | WP_011746392.1 | -

Genes: EO213_RS16650, WP_011746392.1, EO213_RS24975, EO213_RS03195, EO213_RS09115

Subsystem: 4 hydroxyphenylacetate catabolism